FAD biosynthesis in Chlorobaculum tepidum TLS

Class: Cofactor biosynthesis. Proteins placed by automatic annotation (unreviewed entries).

Sub-pathway: FAD from FMN
Step 1 of 1: FAD synthase (EC 2.7.7.2); riboflavin kinase (EC 2.7.1.26). Genes: ribF (CT0244, Q8KFS8)
  FMN + ATP + H(+) = FAD + diphosphate [RHEA:17237]
  riboflavin + ATP = FMN + ADP + H(+) [RHEA:14357]
